# Biosynthesis of various plant secondary metabolites - Cronobacter condimenti
KEGG pathway ccon00999
Organism: Cronobacter condimenti (Prokaryotes > Bacteria > Enterobacteria > Cronobacter)
The steps and any description are KEGG's general ones. This genome's genes are matched to them by orthology.
Class: Metabolism > Biosynthesis of other secondary metabolites

Reactions:
L-Methionine => S-Adenosyl-L-methionine. Orthophosphate + Diphosphate + S-Adenosyl-L-methionine <=> ATP + L-Methionine + H2O (R00177, EC 2.5.1.6). Catalysed by S-adenosylmethionine synthetase: AFK62_16290.
cis-beta-D-Glucosyl-2-hydroxycinnamate => cis-2-Hydroxycinnamate. cis-beta-D-Glucosyl-2-hydroxycinnamate + H2O <=> cis-2-Hydroxycinnamate + D-Glucose (R04998, EC 3.2.1.21). Catalysed by beta-glucosidase: AFK62_12835.
3-Dehydroshikimate => 3,5-Dehydroshikimate. 3-Dehydroshikimate + NADP+ <=> 3,5-Dehydroshikimate + NADPH + H+ (R12885, EC 1.1.1.25). Catalysed by shikimate dehydrogenase: AFK62_18090.
